Organism: Haliscomenobacter hydrossis DSM 1100. Proteins placed by automatic annotation (unreviewed entries).

Sub-pathway: GMP from XMP (L-Gln route)
Step 1 of 1: GMP synthase (glutamine-hydrolyzing) (EC 6.3.5.2). Genes: guaA (Halhy_0188, F4KTV7)
  XMP + L-glutamine + ATP + H2O = GMP + L-glutamate + AMP + diphosphate + 2 H(+) [RHEA:11680]

Pathway: GMP biosynthesis (purine metabolism) in Haliscomenobacter hydrossis DSM 1100.
